MapMan bin: Protein biosynthesis > organelle machinery > mitochondrial ribosome > large ribosomal subunit proteome > component mtRPL10 or psRPL10
Species: Ananas comosus
Database: MapMan bin assignment (PLAZA 5.0)
Identifier: 17.7.1.1.10
Parent bin: Protein biosynthesis > organelle machinery > mitochondrial ribosome > large ribosomal subunit proteome

Genes assigned to this bin (2):
- LOC109712083 (50S ribosomal protein L10, chloroplastic)
- LOC109724290 (50S ribosomal protein L10, chloroplastic-like)
